# Clostridium botulinum CDC_67190

Carbohydrate-active enzymes of this genome, by CAZy family (locus or protein name [GenBank protein]).
Taxonomy ID: 1491
Lineage: cellular organisms; Bacteria; Bacillati; Bacillota; Clostridia; Eubacteriales; Clostridiaceae; Clostridium; group; Clostridium botulinum
Glycoside Hydrolases (GH) in 31 proteins; GlycosylTransferases (GT) in 37 proteins; Carbohydrate Esterases (CE) in 7 proteins; Carbohydrate-Binding Modules (CBM) in 11 proteins

GH1 (4): NPD12_2889 (fragment) [APC82675.1]; NPD12_1062 [APC84123.1]; NPD12_2888 (fragment) [APC82888.1]; NPD12_1388 [APC85124.1]
GH4 (5): NPD12_455 [APC83077.1]; NPD12_435 (PagL) [APC85789.1]; NPD12_396 [APC84726.1]; NPD12_3505 [APC82526.1]; NPD12_445 (MalH) [APC83927.1]
GH13 (2): NPD12_2150 (TreC) [APC85263.1]; NPD12_1845 [APC84528.1]
GH14+CBM20 (1): NPD12_1389 (SpoII) [APC85336.1]
GH18 (2): NPD12_916 [APC84197.1]; NPD12_2860 [APC84334.1]
GH18+CBM12 (1): NPD12_1250 [APC82602.1]
GH18+CBM5+CBM5 (1): NPD12_1275 [APC84879.1]
GH23 (2): NPD12_3403 [APC83041.1]; NPD12_3117 [APC82824.1]
GH25 (1): NPD12_950 [APC83930.1]
GH30 (1): NPD12_1386 [APC84371.1]
GH73 (2): NPD12_1935 [APC84792.1]; NPD12_3221 [APC85590.1]
GH113 (1): NPD12_1548 [APC84122.1]
GH170 (2): NPD12_1613 [APC84193.1]; NPD12_3499 [APC82849.1]
GHnc (3): NPD12_3219 [APC82720.1]; NPD12_2815 [APC83431.1]; NPD12_1657 [APC85289.1]
GT2 (10): NPD12_2204 [APC83501.1]; NPD12_2205 [APC84644.1]; NPD12_2584 [APC83778.1]; NPD12_2208 [APC84929.1]; NPD12_2661 [APC85650.1]; NPD12_3236 (fragment) [APC85188.1]; NPD12_2231 [APC85513.1]; NPD12_1546 [APC83471.1]; NPD12_463 [APC82373.1]; NPD12_1966 [APC84748.1]
GT2+GT4 (1): NPD12_2232 [APC84525.1]
GT4 (7): NPD12_3208 [APC82840.1]; NPD12_263 [APC84416.1]; NPD12_55 [APC84498.1]; NPD12_3205 [APC82342.1]; NPD12_3206 [APC83534.1]; NPD12_268 [APC83525.1]; NPD12_3210 [APC85531.1]
GT26 (1): NPD12_3201 [APC83272.1]
GT28 (2): NPD12_281 [APC84702.1]; NPD12_2794 (MurG) [APC82872.1]
GT51 (1): NPD12_3192 [APC83856.1]
GT84+GH189+GH94 (1): NPD12_3476 [APC84593.1]
GT100 (1): NPD12_2731 [APC84624.1]
GT111 (1): NPD12_2732 [APC83456.1]
GT119 (4): NPD12_1710 (FtsW) [APC84109.1]; NPD12_3101 (MrdB) [APC83571.1]; NPD12_792 (MrdB) [APC82895.1]; NPD12_3539 [APC82551.1]
GT121 (1): NPD12_3207 [APC85214.1]
GT132 (1): NPD12_3212 [APC83121.1]
GTnc (5): NPD12_2744 (fragment) [APC85352.1]; NPD12_2729 [APC84785.1]; NPD12_3211 [APC83307.1]; NPD12_2746 (fragment) [APC84853.1]; NPD12_2747 (PseG) (fragment) [APC84100.1]
CE4 (6): NPD12_2832 [APC85107.1]; NPD12_515 [APC83073.1]; NPD12_3200 (PdaA) [APC82847.1]; NPD12_2810 [APC85353.1]; NPD12_3271 (PdaB) [APC82858.1]; NPD12_381 [APC83168.1]
CE9 (1): NPD12_2862 (NagA) [APC85366.1]
CBM5 (1): NPD12_2237 [APC83704.1]
CBM13+CBM13 (1): NPD12_991 (Hα-33) [APC83959.1]
CBM50 (5): NPD12_272 [APC84228.1]; NPD12_3037 [APC83110.1]; NPD12_1924 (SafA) [APC84851.1]; NPD12_1502 [APC83140.1]; NPD12_1638 [APC84836.1]
CBM50+CBM50+GH18 (1): NPD12_1397 [APC85019.1]